Pathway: Base excision repair - Aquimarina besae
KEGG pathway abez03410
Organism: Aquimarina besae (Prokaryotes > Bacteria > Bacteroidota > Aquimarina)
Genes are placed on KEGG's reference pathway by orthology. The organism may not use every step.
Only part of this genome's gene assignments is listed here.
Class: Genetic Information Processing > Replication and repair

[Genes]
- ligA (ACE94K_13095): DNA ligase (NAD+) [K01972; EC 6.5.1.2]
- polA (ACE94K_06575): DNA polymerase I [K02335; EC 2.7.7.7]
- mutY (ACE94K_02450): A/G-specific adenine glycosylase [K03575; EC 3.2.2.31]
- ACE94K_14430: uracil-DNA glycosylase [K03648; EC 3.2.2.27]
- recJ (ACE94K_03000): single-stranded-DNA-specific exonuclease [K07462; EC 3.1.-.-]
- nth (ACE94K_13710): endonuclease III [K10773; EC 3.2.2.-, 4.2.99.18]
